Ligand: DSG2
Organism: Canis lupus familiaris

Receptors in cell-cell communication lists:
1. DSC1: listed by ConnectomeDB2025; inferred from the human pair; PMID 27298358
2. DSC2: listed by ConnectomeDB2025; inferred from the human pair; PMID 27298358
3. DSC3: listed by ConnectomeDB2025; inferred from the human pair; PMID 27298358
4. DSG2: listed by ConnectomeDB2025; inferred from the human pair; PMID 21098030